D-myo-inositol (1,4,5)-trisphosphate biosynthesis

Organism: Manihot esculenta
Source: CassavaCyc table of unknown date (computationally predicted pathway/genome database)

Steps:
1. a CDP-diacylglycerol + myo-inositol => a 1-phosphatidyl-1D-myo-inositol + CMP + H+ (EC 2.7.8.11; 2.7.8.11-RXN)
   enzyme: phosphatidylinositol synthase, encoded by Manes.02G010300, Manes.04G058800, Manes.S001600
2. a 1-phosphatidyl-1D-myo-inositol + ATP => a 1-phosphatidyl-1D-myo-inositol 4-phosphate + ADP + H+ (EC 2.7.1.67; 1-PHOSPHATIDYLINOSITOL-KINASE-RXN)
   enzyme: phosphatidylinositol 4-kinase, encoded by Manes.01G104300, Manes.01G246300, Manes.02G008900, Manes.02G060500, Manes.02G142900, Manes.05G022700, Manes.06G078900, Manes.08G162100, Manes.12G154400, Manes.13G083300, Manes.14G090900, Manes.15G165000
3. a 1-phosphatidyl-1D-myo-inositol 4-phosphate + ATP => a 1-phosphatidyl-1D-myo-inositol 4,5-bisphosphate + ADP + H+ (EC 2.7.1.68; 2.7.1.68-RXN)
   enzyme: phosphatidylinositol 4 phosphate 5 kinase, encoded by Manes.01G273200, Manes.02G159700, Manes.02G161300, Manes.04G159100, Manes.05G057300, Manes.05G194800, Manes.07G016000, Manes.08G013400, Manes.08G059600, Manes.09G005500, Manes.10G129000, Manes.11G005500, Manes.12G083800, Manes.15G170800, Manes.18G073500, Manes.18G075500, Manes.S096300
4. a 1-phosphatidyl-1D-myo-inositol 5-phosphate + ATP => a 1-phosphatidyl-1D-myo-inositol 4,5-bisphosphate + ADP + H+ (EC 2.7.1.149; 2.7.1.149-RXN)
   no enzyme is linked to this step in the database
5. a 1-phosphatidyl-1D-myo-inositol 4,5-bisphosphate + H2O => a 1,2-diacyl-sn-glycerol + D-myo-inositol (1,4,5)-trisphosphate + H+ (EC 3.1.4.11; 3.1.4.11-RXN)
   enzyme: phosphatidylinositol 4,5-bisphosphate lipase C, encoded by Manes.01G161000, Manes.02G118900, Manes.02G119000, Manes.02G119100, Manes.04G025600, Manes.10G012700, Manes.10G012800, Manes.S029900
   follows step 3

Genes (40): Manes.02G010300, Manes.04G058800, Manes.S001600, Manes.01G104300, Manes.01G246300, Manes.02G008900, Manes.02G060500, Manes.02G142900, Manes.05G022700, Manes.06G078900, Manes.08G162100, Manes.12G154400, Manes.13G083300, Manes.14G090900, Manes.15G165000, Manes.01G273200, Manes.02G159700, Manes.02G161300, Manes.04G159100, Manes.05G057300, Manes.05G194800, Manes.07G016000, Manes.08G013400, Manes.08G059600, Manes.09G005500, Manes.10G129000, Manes.11G005500, Manes.12G083800, Manes.15G170800, Manes.18G073500, Manes.18G075500, Manes.S096300, Manes.01G161000, Manes.02G118900, Manes.02G119000, Manes.02G119100, Manes.04G025600, Manes.10G012700, Manes.10G012800, Manes.S029900

Identifier: PWY-6351
Synonyms: IP3 biosynthesis
Pathway class: Cyclitol Biosynthesis
Linked pathways: D-myo-inositol (1,4,5)-trisphosphate -> D-myo-inositol (1,3,4)-trisphosphate biosynthesis; myo-inositol -> myo-inositol biosynthesis
Evidence in the reference record: computational

Summary (from the reference record of this pathway):
General Background myo-Inositol-containing phospholipids play an important role in the control of cellular functions within eukaryotic cells, being part of the intracellular signal transductions pathways from various regulators, including hormones, neurotransmitters, growth factors, and serum [PMID 164246]. When these regulators interact with their receptors in cell membranes, they induce the hydrolysis of certain phosphoinositides to produce second messenger molecules. A particularly important reaction is the cleavage of 1-phosphatidyl-1D-myo-inositol 4,5-bisphosphate, which produces two important secondary messaengers. One of the cleavage products, D-myo-inositol (1,4,5)-trisphosphate, mobilizes Ca2+ ions from intracellular vesicular stores [PMID 6605482, 6146314] while the other product, 1,2-diacyl-sn-glycerol, activates protein kinase C [PMID 438153, 6232463], resulting in a variety of biochemical and pharmacological responses. The second messengers derived from inositol phospholipids are crucial for initiation of cellular activation, proliferation, differentiation and apoptosis. Variability in the sensitivity of individual receptors to D-myo-inositol (1,4,5)-trisphosphate is a key factor that determines whether transient fluxes of Ca2+ release are destined to remain a localized phenomenon, or instead are recruited to produce calcium waves that sweep across the cell. About This Pathway Phosphatidylinositol is synthesized from CDP-diacylglycerol and myo-inositol by phosphatidylinositol synthase. This compound can be phosphorylated by several kinases. In this pathway, it is converted by phosphatidylinositol 4-kinase enzymes to phosphatidylinositol 4-phosphate, which is phosphorylated again by phosphatidylinositol-4-phosphate 5-kinases to form phosphatidylinositol 4,5-bisphosphate. Even though it has been shown that phosphatidylinositol 4,5-bisphosphate is also synthesized from phosphatidylinositol 5-phosphate [PMID 9367159], it is generally accepted that the majority of the phosphatidylinositol 4,5-bisphosphate in mammalian cells comes from phosphatidylinositol 4-phosphate phosphorylation [PMID 12897244]. The last step in this pathway, which is the most important, is catalyzed by phospholipase C enzymes. These enzymes, acting in response to receptor activation, cleave phosphatidylinositol-4,5-bisphosphate to 1,2-diacylglycerol (DAG) and D-myo-inositol (1,4,5)-trisphosphate (IP3). This signal transduction pathway is common to all eukaryotes, and these enzymes are found from yeast to mammals [PMID 4301226]. However, while yeast only have one or two isoform for each enzyme, mammals have very many isoforms (not all of which are presented here) that are expressed in different tissues and under different circumstances. The presence of so many isoforms enables the transducton of multiple signals without interference in complex networks of signaling cascades that are not yet well understood [PMID 18341203]. For example, humans have at least four isoforms of phosphatidylinositol 4-kinase, four isoforms of phosphatidylinositol-4-phosphate 5-kinase, and eleven isoforms of phospholipase C enzymes that belong to at least six distinct classes [PMID 11395409, 12117804, 17895620].
